Pathway: RNA degradation - Mycobacterium paragordonae
KEGG pathway mpag03018
Organism: Mycobacterium paragordonae (Prokaryotes > Bacteria > Actinomycetota > Mycobacterium)
The steps and any description are KEGG's general ones. This genome's genes are matched to them by orthology.
Class: Genetic Information Processing > Folding, sorting and degradation

The correct processing, quality control and turnover of cellular RNA molecules are critical to many aspects in the expression of genetic information. In eukaryotes, two major pathways of mRNA decay exist and both pathways are initiated by poly(A) shortening of the mRNA. In the 5' to 3' pathway, this is followed by decapping which then permits the 5' to 3' exonucleolytic degradation of transcripts. In the 3' to 5' pathway, the exosome, a large multisubunit complex, plays a key role. The exosome exists in archaeal cells, too. In bacteria, endoribonuclease E, a key enzyme involved in RNA decay and processing, organizes a protein complex called degradosome. RNase E or R interacts with the phosphate-dependent exoribonuclease polynucleotide phosphorylase, DEAD-box helicases, and additional factors in the RNA-degrading complex.

Genes:
  C0J29_20995: ribonuclease E/G [K08300; EC 3.1.26.12]
  eno (C0J29_24560): phosphopyruvate hydratase [K01689; EC 4.2.1.11]
  C0J29_11040: polyribonucleotide nucleotidyltransferase [K00962; EC 2.7.7.8]
  C0J29_22960: ATP-dependent RNA helicase [K05592; EC 5.6.2.7]
  C0J29_20485: recombinase RecQ [K03654; EC 5.6.2.4]
  C0J29_22505: transcription termination factor Rho [K03628]
  C0J29_11250: ribonuclease J [K12574; EC 3.1.-.-]
  C0J29_03610: molecular chaperone DnaK [K04043]
  groL (C0J29_04185): chaperonin GroEL [K04077; EC 5.6.1.7]
  groL (C0J29_06215): chaperonin GroEL [K04077; EC 5.6.1.7]
  C0J29_10095: RNA degradosome polyphosphate kinase [K00937; EC 2.7.4.1]
  ppk2 (C0J29_07335): polyphosphate kinase 2 [K22468; EC 2.7.4.34]
  C0J29_30095: CCA tRNA nucleotidyltransferase [K00970; EC 2.7.7.19]
